Tetrahydrofolate interconversion in Thauera linaloolentis 47Lol = DSM 12138

Class: One-carbon metabolism. Proteins placed by automatic annotation (unreviewed entries).

Member: glycine hydroxymethyltransferase (EC 2.1.2.1). Genes: glyA (C666_17385, N6YWY5)
  (6R)-5,10-methylene-5,6,7,8-tetrahydrofolate + glycine + H2O = (6S)-5,6,7,8-tetrahydrofolate + L-serine [RHEA:15481]
Member: methylenetetrahydrofolate reductase (NADH) (EC 1.5.1.54); methylenetetrahydrofolate reductase [NAD(P)H] (EC 1.5.1.20). Genes: C666_04010 (N6Y6N1)
  (6S)-5-methyl-5,6,7,8-tetrahydrofolate + NAD(+) = (6R)-5,10-methylene-5,6,7,8-tetrahydrofolate + NADH + H(+) [RHEA:19821]
Member: methenyltetrahydrofolate cyclohydrolase (EC 3.5.4.9); methylenetetrahydrofolate dehydrogenase (NADP(+)) (EC 1.5.1.5). Genes: folD (C666_12300, N6Z433)
  (6R)-5,10-methenyltetrahydrofolate + H2O = (6R)-10-formyltetrahydrofolate + H(+) [RHEA:23700]
  (6R)-5,10-methylene-5,6,7,8-tetrahydrofolate + NADP(+) = (6R)-5,10-methenyltetrahydrofolate + NADPH [RHEA:22812]
